L-rhamnose metabolism in Phyllobacterium myrsinacearum

Class: Carbohydrate metabolism. Proteins placed by automatic annotation (unreviewed entries).

Member: L-rhamnose mutarotase (EC 5.1.3.32). Genes: rhaM (C5750_08250, A0A2S9JQ07), rhaM (FHW16_003054, A0A839EM97)
  alpha-L-rhamnose = beta-L-rhamnose [RHEA:25584]
